Methionine Metabolism in Cellulophaga fucicola DSM 24786
Subsystem of EMBL GEMs Cellulophaga fucicola DSM 24786, a genome-scale metabolic model of Cellulophaga fucicola DSM 24786. It holds 18 reactions and 16 genes.
The model file names no subsystems; reactions are grouped by the subsystem or pathway that their identifiers have in BiGG, VMH, KEGG or MetaCyc, so a group may be only a fragment of its pathway.

- S-Adenosyl-L-homocysteine + H2O <=> Adenosine + L-Homocysteine in the cytosol. Adenosylhomocysteinase (EC 3.3.1.1), encoded by WP_072304493.1.
- L-Homocysteine + L-Serine => L-Cystathionine + H2O in the cytosol. Cystathionine beta synthase (EC 4.2.1.22), encoded by WP_072301968.1 or WP_072303147.1.
- L-Cystathionine + H2O => 2-Oxobutanoate + L-Cysteine + Ammonium in the cytosol. Cystathionine g lyase (EC 4.4.1.1), encoded by WP_072303832.1.
- L-Cysteine + O Acetyl L homoserine => Acetate + L-Cystathionine + H+ in the cytosol. Metb1 (EC 2.5.1.48), encoded by WP_072303832.1.
- L-Cysteine + O-Succinyl-L-homoserine => L-Cystathionine + H+ + Succinate in the cytosol. O-succinylhomoserine lyase (L-cysteine) (EC 2.5.1.48), encoded by WP_072303375.1 or WP_072303832.1.
- 5-Methyltetrahydrofolate + L-Homocysteine => H+ + L-Methionine + 5,6,7,8-Tetrahydrofolate in the cytosol. Methionine synthase (EC 2.1.1.13), encoded by WP_072303363.1 or WP_072303428.1.
- ATP + H2O + L-Methionine => S-Adenosyl-L-methionine + Phosphate + Diphosphate in the cytosol. Methionine adenosyltransferase (EC 2.5.1.6), encoded by WP_072303376.1.
- H2O + L-Methionine => 2-Oxobutanoate + Ammonium + Methanethiol in the cytosol. Methionine g lyase (EC 4.4.1.11), encoded by WP_072303373.1.
- Hydrogen peroxide + L-Methionine => H2O + L-Methionine Sulfoxide in the cytosol. Methionine oxidation (spontaneous), spontaneous (no gene).
- L-Methionine Sulfoxide + Reduced thioredoxin => H2O + L-Methionine + Oxidized thioredoxin in the cytosol. L-methionine-S-oxide reductase (EC 1.8.4.14), encoded by WP_072301737.1 or WP_072302439.1 or WP_072302832.1.
- Hydrogen peroxide + L-Methionine => H2O + L-methionine-R-sulfoxide in the cytosol. Methionine oxidation 2 (spontaneous), spontaneous (no gene).
- L-methionine-R-sulfoxide + Reduced thioredoxin => H2O + L-Methionine + Oxidized thioredoxin in the cytosol. L-methionine-R-sulfoxide reductase (EC 1.8.4.14), encoded by WP_072301737.1 or (WP_072302438.1 and WP_072302711.1) or (WP_072302438.1 and WP_072303488.1) or (WP_072302438.1 and WP_072304266.1).
- 5-Methyltetrahydrofolate + L-Homocysteine => L-Methionine + 5,6,7,8-Tetrahydrofolate in the cytosol. METS (EC 2.1.1.13), encoded by WP_072303363.1 or WP_072303428.1.
- Acetyl-CoA + L-Homoserine <=> CoA + O Acetyl L homoserine in the cytosol. Homoserine O trans acetylase (EC 2.3.1.31), encoded by WP_072303375.1.
- Hydrogen sulfide + O Acetyl L homoserine => Acetate + H+ + L-Homocysteine in the cytosol. O acetylhomoserine  thiol  lyase (EC 2.5.1.49), encoded by WP_072303375.1 or WP_072303832.1.
- L-Homoserine + Succinyl-CoA => CoA + O-Succinyl-L-homoserine in the cytosol. Homoserine O-succinyltransferase (EC 2.3.1.46), no gene assigned.
- Hydrogen sulfide + O-Succinyl-L-homoserine => H+ + L-Homocysteine + Succinate in the cytosol. O-succinylhomoserine lyase (H2S) (EC 2.5.1.48), encoded by WP_072303375.1 or WP_072303832.1.
- H2O + O-Succinyl-L-homoserine => 2-Oxobutanoate + H+ + Ammonium + Succinate in the cytosol. O succinylhomoserine lyase  elimination   reversible (EC 4.2.99.9), encoded by WP_072303832.1.

Genes: WP_072304493.1, WP_072303375.1, WP_072303832.1, WP_072301968.1, WP_072303147.1, WP_072303376.1, WP_072303373.1, WP_072303363.1, WP_072303428.1, WP_072301737.1, WP_072302439.1, WP_072302832.1, WP_072302438.1, WP_072302711.1, WP_072303488.1, WP_072304266.1